Organism: Populus trichocarpa
Source: PlantGSEA

Genes (2):
- Potri.006G242000
- Potri.018G037700

Set: KEGG_20S_PROTEASOME_SUBUNIT_BETA_7
20S proteasome subunit beta 7
